# Amino acid metabolism > biosynthesis > aspartate family > aspartate-derived amino acids > lysine > LL-diaminopimelate aminotransferase

Organism: Oropetium thomaeum
Source: MapMan bin assignment (PLAZA 5.0)

Genes assigned to this bin (1):
- Ot_Chr4_g01055

Identifier: 4.1.2.2.3.3
Parent bin: Amino acid metabolism > biosynthesis > aspartate family > aspartate-derived amino acids > lysine
